A KEGG organism pathway
Organism: Bradyrhizobium vignae (Prokaryotes > Bacteria > Alphaproteobacteria > Bradyrhizobium)
Projected from a reference pathway through KEGG orthologs, so not all of it need apply to this organism.

## Reactions
* L-Aspartate => 4-Phospho-L-aspartate. ATP + L-Aspartate <=> ADP + 4-Phospho-L-aspartate (R00480, EC 2.7.2.4). Catalysed by aspartate kinase: lysC (BRAD3257_0561).
* Sulfate => Adenylyl sulfate. ATP + Sulfate <=> Diphosphate + Adenylyl sulfate (R00529, EC 2.7.7.4). Catalysed by bifunctional enzyme CysN/CysC: BRAD3257_8162; sulfate adenylyltransferase subunit 2: cysD (BRAD3257_8161).
* Pyruvate + L-Aspartate 4-semialdehyde => (2S,4S)-4-Hydroxy-2,3,4,5-tetrahydrodipicolinate. L-Aspartate 4-semialdehyde + Pyruvate <=> (2S,4S)-4-Hydroxy-2,3,4,5-tetrahydrodipicolinate + H2O (R10147, EC 4.3.3.7). Catalysed by 4-hydroxy-tetrahydrodipicolinate synthase: BRAD3257_8491, dapA (BRAD3257_1275), BRAD3257_1366, BRAD3257_3759, dapA (BRAD3257_3978), BRAD3257_5047, BRAD3257_5052, dapA (BRAD3257_5057), BRAD3257_5162.
* (2S,4S)-4-Hydroxy-2,3,4,5-tetrahydrodipicolinate => 2,3,4,5-Tetrahydrodipicolinate. 2,3,4,5-Tetrahydrodipicolinate + NAD+ + H2O <=> (2S,4S)-4-Hydroxy-2,3,4,5-tetrahydrodipicolinate + NADH + H+ (R04198, EC 1.17.1.8). Catalysed by 4-hydroxy-tetrahydrodipicolinate reductase: dapB (BRAD3257_0156).
* (2S,4S)-4-Hydroxy-2,3,4,5-tetrahydrodipicolinate => 2,3,4,5-Tetrahydrodipicolinate. 2,3,4,5-Tetrahydrodipicolinate + NADP+ + H2O <=> (2S,4S)-4-Hydroxy-2,3,4,5-tetrahydrodipicolinate + NADPH + H+ (R04199, EC 1.17.1.8). Catalysed by 4-hydroxy-tetrahydrodipicolinate reductase: dapB.

## Other genes on the map
* asd (BRAD3257_0345): Aspartate-semialdehyde dehydrogenase [K00133; EC 1.2.1.11]
* asd (BRAD3257_4374): Aspartate-semialdehyde dehydrogenase [K00133; EC 1.2.1.11]

The pathway described above: Monobactam biosynthesis - Bradyrhizobium vignae
KEGG pathway bvz00261
Class: Metabolism > Biosynthesis of other secondary metabolites

Monobactams are beta-lactam antibiotics containing a monocyclic beta-lactam nucleus, which is structurally different from penicillin and cephalosporin core structures with another fused ring. This diagram shows biosynthesis of nocardicin A, a naturally occurring monobactam, via the pentapeptide formed by condensation of L-4-hydroxyphenylglycine (L-pHPG), L-arginine and L-serine. Other naturally occurring monobactams are also shown but the biosynthetic pathway is not yet fully characterized. Sulfazecin and other 3-aminomonobactamic acid derivatives are derived from serine or threonine, and tabtoxinine-beta-lactam is a phytotoxin. Aztreonam, a synthetic monobactam originally isolated as SQ 26,180 from Chromobacterium violaceum, is the first clinically used monobactam.
